A KEGG organism pathway
Organism: Halothiobacillus diazotrophicus (Prokaryotes > Bacteria > other Gammaproteobacteria > Halothiobacillus)
Genes are placed on KEGG's reference pathway by orthology. The organism may not use every step.

Reaction sequence 1:
1. beta-D-Glucose 6-phosphate => D-Glucono-1,5-lactone 6-phosphate. beta-D-Glucose 6-phosphate + NADP+ <=> D-Glucono-1,5-lactone 6-phosphate + NADPH + H+ (R02736, EC 1.1.1.363, 1.1.1.49). Catalysed by glucose-6-phosphate 1-dehydrogenase: A9404_01270. Alternatively: beta-D-Glucose 6-phosphate + NAD+ <=> D-Glucono-1,5-lactone 6-phosphate + NADH + H+ (R10907, EC 1.1.1.363). Catalysed by glucose-6-phosphate 1-dehydrogenase: A9404_01270.
2. D-Glucono-1,5-lactone 6-phosphate => 6-Phospho-D-gluconate. D-Glucono-1,5-lactone 6-phosphate + H2O <=> 6-Phospho-D-gluconate (R02035, EC 3.1.1.31). Catalysed by 6-phosphogluconolactonase: A9404_06050.
3. 6-Phospho-D-gluconate => D-Ribulose 5-phosphate. 6-Phospho-D-gluconate + NADP+ <=> D-Ribulose 5-phosphate + CO2 + NADPH + H+ (R01528, EC 1.1.1.44). Catalysed by 6-phosphogluconate dehydrogenase: A9404_01265. Alternatively: 6-Phospho-D-gluconate + NAD+ <=> D-Ribulose 5-phosphate + CO2 + NADH + H+ (R10221, EC 1.1.1.343). Catalysed by 6-phosphogluconate dehydrogenase: A9404_01265.
4. D-Ribulose 5-phosphate <=> D-Xylulose 5-phosphate (R01529, EC 5.1.3.1). Catalysed by ribulose-phosphate 3-epimerase: A9404_09970.
5. From the product of step 3: D-Ribulose 5-phosphate <=> D-Ribose 5-phosphate. D-Ribose 5-phosphate <=> D-Ribulose 5-phosphate (R01056, EC 5.3.1.6). Catalysed by ribose 5-phosphate isomerase A: A9404_03755.
6. D-Ribose 5-phosphate + D-Xylulose 5-phosphate <=> Sedoheptulose 7-phosphate + D-Glyceraldehyde 3-phosphate. Sedoheptulose 7-phosphate + D-Glyceraldehyde 3-phosphate <=> D-Ribose 5-phosphate + D-Xylulose 5-phosphate (R01641, EC 2.2.1.1). Catalysed by transketolase: A9404_07180.
7. Sedoheptulose 7-phosphate + D-Glyceraldehyde 3-phosphate <=> D-Erythrose 4-phosphate + D-Fructose 6-phosphate (R08575, EC 2.2.1.2). Catalysed by transaldolase: A9404_08410.
8. D-Erythrose 4-phosphate + D-Xylulose 5-phosphate <=> D-Fructose 6-phosphate + D-Glyceraldehyde 3-phosphate. D-Fructose 6-phosphate + D-Glyceraldehyde 3-phosphate <=> D-Erythrose 4-phosphate + D-Xylulose 5-phosphate (R01067, EC 2.2.1.1). Catalysed by transketolase: A9404_07180.
9. D-Fructose 6-phosphate <=> alpha-D-Glucose 6-phosphate. alpha-D-Glucose 6-phosphate <=> D-Fructose 6-phosphate (R13199, EC 5.3.1.9). Catalysed by glucose-6-phosphate isomerase: A9404_01275.
10. alpha-D-Glucose 6-phosphate <=> beta-D-Glucose 6-phosphate (R02739, EC 5.3.1.9). Catalysed by glucose-6-phosphate isomerase: A9404_01275.

Reaction sequence 2 (genes listed for only part of it):
1. D-Ribulose 5-phosphate + Formaldehyde <=> D-arabino-Hex-3-ulose 6-phosphate. Reaction R05338. No gene is listed for this step.
2. D-arabino-Hex-3-ulose 6-phosphate <=> D-Fructose 6-phosphate. Reaction R05339. No gene is listed for this step.
3. D-Fructose 6-phosphate => D-Fructose 1,6-bisphosphate. ATP + D-Fructose 6-phosphate <=> ADP + D-Fructose 1,6-bisphosphate (R00756, EC 2.7.1.11). Catalysed by ATP-dependent phosphofructokinase / diphosphate-dependent phosphofructokinase: A9404_07330.
4. D-Fructose 1,6-bisphosphate <=> D-Glyceraldehyde 3-phosphate. D-Fructose 1,6-bisphosphate <=> Glycerone phosphate + D-Glyceraldehyde 3-phosphate (R01068, EC 4.1.2.13). Catalysed by fructose-bisphosphate aldolase, class II: A9404_07160.

Further reactions:
  D-Ribose 5-phosphate <=> 5-Phospho-alpha-D-ribose 1-diphosphate. ATP + D-Ribose 5-phosphate <=> AMP + 5-Phospho-alpha-D-ribose 1-diphosphate (R01049, EC 2.7.6.1). Catalysed by ribose-phosphate pyrophosphokinase: A9404_03090.
  D-Xylulose 5-phosphate => D-Glyceraldehyde 3-phosphate. D-Xylulose 5-phosphate + Orthophosphate <=> Acetyl phosphate + D-Glyceraldehyde 3-phosphate + H2O (R01621, EC 4.1.2.9). Catalysed by xylulose-5-phosphate/fructose-6-phosphate phosphoketolase: A9404_05275.
  D-Fructose 6-phosphate <=> D-Fructose 1,6-bisphosphate. Diphosphate + D-Fructose 6-phosphate <=> Orthophosphate + D-Fructose 1,6-bisphosphate (R00764, EC 2.7.1.90). Catalysed by ATP-dependent phosphofructokinase / diphosphate-dependent phosphofructokinase: A9404_07330.
  D-Fructose 1,6-bisphosphate => D-Fructose 6-phosphate. D-Fructose 1,6-bisphosphate + H2O <=> D-Fructose 6-phosphate + Orthophosphate (R00762, EC 3.1.3.11). Catalysed by fructose-1,6-bisphosphatase I: A9404_07335.
  alpha-D-Glucose 6-phosphate <=> beta-D-Fructose 6-phosphate (R02740, EC 5.3.1.9). Catalysed by glucose-6-phosphate isomerase: A9404_01275.
  alpha-D-Ribose 1-phosphate <=> D-Ribose 5-phosphate (R01057, EC 5.4.2.2). Catalysed by phosphoglucomutase: A9404_06405.

The pathway described above: Pentose phosphate pathway - Halothiobacillus diazotrophicus
KEGG pathway haz00030
Class: Metabolism > Carbohydrate metabolism

Modules complete in this genome:
  Pentose phosphate pathway (Pentose phosphate cycle) (M00004)
  PRPP biosynthesis, ribose-5P => PRPP (M00005)
  Pentose phosphate pathway, oxidative phase, glucose-6P => ribulose-5P (M00006)
  Pentose phosphate pathway, non-oxidative phase, fructose-6P => ribose-5P (M00007)
